One subsystem of EMBL GEMs Paraburkholderia acidipaludis NBRC 101816, a genome-scale metabolic model of Paraburkholderia acidipaludis NBRC 101816: 12 reactions and 19 genes.
The model file names no subsystems; reactions are grouped by the subsystem or pathway that their identifiers have in BiGG, VMH, KEGG or MetaCyc, so a group may be only a fragment of its pathway.

1. Acetate kinase, EC 2.7.2.15
   Acetate + ATP <=> Acetyl phosphate + ADP  (cytosol)
   Genes: WP_027795530.1 or WP_043200972.1

2. Phosphotransacetylase, EC 2.3.1.8
   Acetyl-CoA + Phosphate <=> Acetyl phosphate + CoA  (cytosol)
   Genes: WP_027793316.1

3. Acetyl-CoA synthetase, EC 6.2.1.1
   Acetate + ATP + CoA => Acetyl-CoA + AMP + Diphosphate  (cytosol)
   Genes: WP_027794676.1 or WP_027794736.1 or WP_027794822.1 or WP_027796066.1 or WP_027797635.1 or (WP_027794615.1 and WP_027794822.1)

4. Acetaldehyde dehydrogenase (acetylating), EC 1.2.1.10
   Acetaldehyde + CoA + NAD+ <=> Acetyl-CoA + H+ + NADH  (cytosol)
   Genes: WP_027796351.1

5. Succinyl-CoA:acetate CoA transferase, EC 2.8.3.18
   Acetate + Succinyl-CoA <=> Acetyl-CoA + Succinate  (cytosol)
   Genes: WP_027797833.1

6. Aldose reductase (acetol)
   Acetol + H+ + NADPH => (S)-Propane-1,2-diol + NADP+  (cytosol)

7. (S)-Malate:(acceptor) oxidoreductase, EC 1.1.5.4
   FAD + L-Malate => FADH2 + Oxaloacetate  (cytosol)
   Genes: WP_084168289.1

8. Oxaloacetate decarboxylase, EC 4.1.1.3
   H+ + Oxaloacetate => CO2 + Pyruvate  (cytosol)
   Genes: WP_027795850.1

9. D-lactate dehydrogenase, EC 1.1.1.28
   D-Lactate + NAD+ <=> H+ + NADH + Pyruvate  (cytosol)
   Genes: WP_027795693.1

10. D-Lactaldehyde NAD+ oxidoreductase (glutathione-formylating)
   Reduced glutathione + D-Lactaldehyde + NAD+ <=> H+ + (R)-S-Lactoylglutathione + NADH  (cytosol)
   Genes: WP_027796741.1

11. Alcohol dehydrogenase  reverse rxn  acetaldehyde   ethanol, EC 1.1.1.71
   Acetaldehyde + H+ + NADH => Ethanol + NAD+  (cytosol)
   Genes: WP_027794637.1

12. Alcohol dehydrogenase (ethanol), EC 1.1.1.71
   Ethanol + NAD+ <=> Acetaldehyde + H+ + NADH  (cytosol)
   Genes: WP_027794102.1 or WP_027794637.1 or WP_027794681.1 or WP_027796386.1 or WP_027796741.1

Genes: WP_027796351.1, WP_027795530.1, WP_043200972.1, WP_027794676.1, WP_027794736.1, WP_027794822.1, WP_027796066.1, WP_027797635.1, WP_027794615.1, WP_027794637.1, WP_027794102.1, WP_027794681.1, WP_027796386.1, WP_027796741.1, WP_084168289.1, WP_027795693.1, WP_027795850.1, WP_027793316.1, WP_027797833.1

Subsystem: Pyruvate metabolism